# Methane metabolism - Mycoplasmopsis agalactiae PG2
KEGG pathway maa00680
Organism: Mycoplasmopsis agalactiae PG2 (Prokaryotes > Bacteria > Mycoplasmatota > Mycoplasmopsis)
Projected from a reference pathway through KEGG orthologs, so not all of it need apply to this organism.
Class: Metabolism > Energy metabolism

Methane is metabolized principally by methanotrophs and methanogens in the global carbon cycle. Methanotrophs consume methane as the only source of carbon, while methanogens produce methane as a metabolic byproduct. Methylotrophs, which are microorganisms that can obtain energy for growth by oxidizing one-carbon compounds, such as methanol and methane, are situated between methanotrophs and methanogens. Methanogens can obtain energy for growth by converting a limited number of substrates to methane under anaerobic conditions. Three types of methanogenic pathways are known: CO2 to methane, methanol to methane, and acetate to methane. Methanogens use 2-mercaptoethanesulfonate (CoM; coenzyme M) as the terminal methyl carrier in methanogenesis and have four enzymes for CoM biosynthesis. Coenzyme B-Coenzyme M heterodisulfide reductase (Hdr), requiring for the final reaction steps of methanogenic pathway, is divided into two types: cytoplasmic HdrABC in most methanogens and membrane-bound HdrED in Methanosarcina species. In methanotrophs and methyltrophs methane is oxidized to form formaldehyde, which is at the diverging point for further oxidation to CO2 for energy source and assimilation for biosynthesis. There are three pathways that convert formaldehyde to C2 or C3 compounds: serine pathway, ribulose monophosphate pathway, and xylulose monophosphate pathway. The first two pathways are found in prokaryotes and the third is found in yeast. As a special case of methylotrophs, various amines can be used as carbon sources in trimethylamine metabolism.

## Reactions
Glycine => L-Serine. 5,10-Methylenetetrahydrofolate + Glycine + H2O <=> Tetrahydrofolate + L-Serine (R00945, EC 2.1.2.1). Catalysed by glycine hydroxymethyltransferase: glyA (MAG0700).
2-Phospho-D-glycerate <=> Phosphoenolpyruvate. 2-Phospho-D-glycerate <=> Phosphoenolpyruvate + H2O (R00658, EC 4.2.1.11). Catalysed by enolase 1/2/3: eno (MAG3190).
Acetate <=> Acetyl phosphate. ATP + Acetate <=> ADP + Acetyl phosphate (R00315, EC 2.7.2.1). Catalysed by acetate kinase: ackA (MAG1400), ackA (MAG4930).
Acetyl phosphate <=> Acetyl-CoA. Acetyl-CoA + Orthophosphate <=> CoA + Acetyl phosphate (R00230, EC 2.3.1.8). Catalysed by phosphate acetyltransferase: pta (MAG1390), pta (MAG4920).
Glycerone phosphate <=> D-Fructose 1,6-bisphosphate. D-Fructose 1,6-bisphosphate <=> Glycerone phosphate + D-Glyceraldehyde 3-phosphate (R01068, EC 4.1.2.13). Catalysed by fructose-bisphosphate aldolase, class II: fba (MAG0780).
L-Serine => 5,10-Methylenetetrahydromethanopterin. L-Serine + 5,6,7,8-Tetrahydromethanopterin <=> 5,10-Methylenetetrahydromethanopterin + Glycine + H2O (R09099, EC 2.1.2.1). Catalysed by glycine hydroxymethyltransferase: glyA.
2-Phospho-D-glycerate <=> 3-Phospho-D-glycerate (R01518, EC 5.4.2.12). Catalysed by 2,3-bisphosphoglycerate-independent phosphoglycerate mutase: pgm (MAG6890).
